L-threonine biosynthesis in Pseudochryseolinea flava

Class: Amino-acid biosynthesis. Proteins placed by automatic annotation (unreviewed entries).

Sub-pathway: L-threonine from L-aspartate
Step 1 of 5: aspartate kinase (EC 2.7.2.4). Genes: DQQ10_21155 (A0A364XXI0), DQQ10_04845 (A0A364Y8H4)
  L-aspartate + ATP = 4-phospho-L-aspartate + ADP [RHEA:23776]
Step 2 of 5: aspartate-semialdehyde dehydrogenase (EC 1.2.1.11). Genes: asd (DQQ10_03005, A0A364Y8V0)
  L-aspartate 4-semialdehyde + phosphate + NADP(+) = 4-phospho-L-aspartate + NADPH + H(+) [RHEA:24284]
Step 3 of 5: homoserine dehydrogenase (EC 1.1.1.3). Genes: DQQ10_00745 (A0A364Y6V7)
  L-homoserine + NADP(+) = L-aspartate 4-semialdehyde + NADPH + H(+) [RHEA:15761]
